A KEGG organism pathway
Organism: Peterkaempfera podocarpi (Prokaryotes > Bacteria > Actinomycetota > Peterkaempfera)
Projected from a reference pathway through KEGG orthologs, so not all of it need apply to this organism.
Only part of this genome's gene assignments is listed here.

## Reaction sequence 1
1) Acetyl-CoA <=> Acetyl phosphate. Acetyl-CoA + Orthophosphate <=> CoA + Acetyl phosphate (R00230, EC 2.3.1.8). Catalysed by phosphate acetyltransferase: pta (AB0761_14080).
2) Acetyl phosphate <=> Acetate. ATP + Acetate <=> ADP + Acetyl phosphate (R00315, EC 2.7.2.1). Catalysed by acetate kinase: AB0761_14085.

## Further reactions
(S)-Methylmalonyl-CoA => (R)-Methylmalonyl-CoA. (R)-Methylmalonyl-CoA <=> (S)-Methylmalonyl-CoA (R02765, EC 5.1.99.1). Catalysed by methylmalonyl-CoA/ethylmalonyl-CoA epimerase: mce (AB0761_14185).
Succinate <=> Fumarate. Quinone + Succinate <=> Hydroquinone + Fumarate (R02164, EC 1.3.5.1). Catalysed by succinate dehydrogenase membrane anchor subunit: AB0761_22785.
Fumarate <=> (S)-Malate. (S)-Malate <=> Fumarate + H2O (R01082, EC 4.2.1.2). Catalysed by fumarate hydratase, class I: AB0761_15640; fumarate hydratase, class II: fumC (AB0761_37170).
Acetoacetyl-CoA => Acetyl-CoA. 2 Acetyl-CoA <=> CoA + Acetoacetyl-CoA (R00238, EC 2.3.1.9). Catalysed by acetyl-CoA C-acetyltransferase: AB0761_15915.
Pyruvate => Phosphoenolpyruvate. ATP + Pyruvate + Orthophosphate <=> AMP + Phosphoenolpyruvate + Diphosphate (R00206, EC 2.7.9.1). Catalysed by pyruvate, orthophosphate dikinase: ppdK (AB0761_25810).
Phosphoenolpyruvate => Oxaloacetate. Orthophosphate + Oxaloacetate <=> H2O + Phosphoenolpyruvate + CO2 (R00345, EC 4.1.1.31). Catalysed by phosphoenolpyruvate carboxylase: ppc (AB0761_16105).
Succinate => Succinyl-CoA. ATP + Succinate + CoA <=> ADP + Orthophosphate + Succinyl-CoA (R00405, EC 6.2.1.5). Catalysed by succinyl-CoA synthetase alpha subunit: sucD (AB0761_22585); succinyl-CoA synthetase beta subunit: sucC (AB0761_22580).
Isocitrate => cis-Aconitate. Isocitrate <=> cis-Aconitate + H2O (R01900, EC 4.2.1.3). Catalysed by aconitate hydratase A / 2-methylisocitrate dehydratase: acnA (AB0761_12075).
cis-Aconitate => Citrate. Citrate <=> cis-Aconitate + H2O (R01325, EC 4.2.1.3). Catalysed by aconitate hydratase A / 2-methylisocitrate dehydratase: acnA.
5,10-Methylenetetrahydrofolate => 5-Methyltetrahydrofolate. 5-Methyltetrahydrofolate + NAD+ <=> 5,10-Methylenetetrahydrofolate + NADH + H+ (R07168, EC 1.5.1.54). Catalysed by methylenetetrahydrofolate reductase (NADH): metF (AB0761_28785).

Name of this pathway: Carbon fixation pathways in prokaryotes - Peterkaempfera podocarpi
KEGG pathway ppod00720
Class: Metabolism > Energy metabolism

Carbon fixation is an important pathway for autotrophs living in various environments. Plants and cyanobacteria fix CO2 as organic compounds using solar energy mainly by the reductive pentose phosphate cycle (also called Calvin cycle, Calvin-Benson cycle, or Calvin-Benson-Bassham cycle). There are, at least, five additional carbon fixation pathways known to exist in autotrophic bacteria and archaea, which differ in reducing compounds, energy source, and oxygen sensitivity of enzymes. (i) The reductive citric acid cycle (Arnon-Buchanan cycle) is found in microaerophiles and anaerobes, such as green sulfur bacteria. In one complete turn of this cycle, four molecules of CO2 are fixed by the enzymes that are sensitive to oxygen, resulting in the production of one molecule of oxaloacetate, which is itself an intermediate of the cycle. (ii) The reductive acetyl-CoA pathway (Wood-Ljungdahl pathway) is found in strictly anaerobic bacteria and archaea (Proteobacteria, Planctomycetes, Spirochaetes, and Euryarchaeota), some of which are methane-forming. A bifunctional enzyme, carbon monoxide dehydrogenase/acetyl-CoA synthase, catalyzes the reactions from CO2 to CO and from CO2 to a methyl group, and then to generate acetyl-CoA. (iii) The 3-hydroxypropionate bicycle is found in some green non-sulphur bacteria of the family Chloroflexaceae. In one complete turn of this bicycle, three molecules of bicarbonate are converted into one molecule of pyruvate. In addition, this bicycle provides the secondary benefit of useful intermediates for biosynthesis: acetyl-CoA, glyoxylate, and succinyl-CoA. (iv) The hydroxypropionate-hydroxybutyrate cycle is found in aerobic Crenarchaeota, Acidianus, Metallosphaera, and Sulfolobales. Some of the intermediates and the carboxylation reactions are the same as in the 3-hydroxypropionate bicycle. One complete turn of this cycle generates two molecules of acetyl-CoA, one of which is reutilized in the the cycle and the other is removed for cell material biosynthesis. (v) The dicarboxylate-hydroxybutyrate cycle was named after its intermediates: succinate (a kind of dicarboxylate) and hydroxybutyrate. This cycle has been found only in Ignicoccus hospitals, a strictly anaerobic hyperthermophilic archaea. Recent genome study suggests that this cycle may exist in Desulfurococcales (to which Ignicoccus belongs) and Thermoproteales (a taxon close to the origin of archaea). The first half of the cycle, from acetyl-CoA to succinate-CoA, corresponds to the reductive citric acid cycle and the latter half of the cycle, from succinate-CoA to two molecules of acetyl-CoA, corresponds to the hydroxypropionate-hydroxybutyrate cycle.

## Modules complete in this genome
Phosphate acetyltransferase-acetate kinase pathway, acetyl-CoA => acetate (M00579)
